# MDP0000525933 targets (part 2 of 3)

Organism: Malus domestica
Source: PlantRegMap
Method: promoter scan with the factor's binding motif, no further support

Genes with the motif in their promoter, continued:
MDP0000223423, MDP0000223486, MDP0000223579, MDP0000223609, MDP0000223969, MDP0000224125, MDP0000224162, MDP0000224176, MDP0000224315, MDP0000224339, MDP0000224417, MDP0000224466, MDP0000224478, MDP0000224489, MDP0000224531, MDP0000224533, MDP0000224544, MDP0000224566, MDP0000224607, MDP0000224635, MDP0000224677, MDP0000224715, MDP0000224810, MDP0000224830, MDP0000224837,
MDP0000224875, MDP0000224925, MDP0000224968, MDP0000225163, MDP0000225180, MDP0000225212, MDP0000225251, MDP0000225393, MDP0000225416, MDP0000225483, MDP0000225486, MDP0000225515, MDP0000225557, MDP0000225558, MDP0000225680, MDP0000225995, MDP0000226063, MDP0000226112, MDP0000226163, MDP0000226202, MDP0000226451, MDP0000226512, MDP0000226755, MDP0000226868, MDP0000227210,
MDP0000227396, MDP0000227429, MDP0000227849, MDP0000227870, MDP0000227943, MDP0000228148, MDP0000228225, MDP0000228282, MDP0000228406, MDP0000228424, MDP0000228473, MDP0000228542, MDP0000228549, MDP0000228611, MDP0000228713, MDP0000228730, MDP0000228738, MDP0000228815, MDP0000229072, MDP0000229317, MDP0000229381, MDP0000229392, MDP0000229405, MDP0000229596, MDP0000229876,
MDP0000229908, MDP0000229936, MDP0000230030, MDP0000230111, MDP0000230140, MDP0000230240, MDP0000230269, MDP0000230300, MDP0000230377, MDP0000230389, MDP0000230390, MDP0000230429, MDP0000230482, MDP0000230506, MDP0000230533, MDP0000230535, MDP0000230536, MDP0000230603, MDP0000230606, MDP0000230664, MDP0000230799, MDP0000230868, MDP0000231031, MDP0000231092, MDP0000231147,
MDP0000231153, MDP0000231179, MDP0000231182, MDP0000231246, MDP0000231284, MDP0000231318, MDP0000231385, MDP0000231417, MDP0000231418, MDP0000231430, MDP0000231459, MDP0000231490, MDP0000231545, MDP0000231604, MDP0000231692, MDP0000231718, MDP0000231722, MDP0000231783, MDP0000231799, MDP0000231826, MDP0000231945, MDP0000232025, MDP0000232101, MDP0000232179, MDP0000232208,
MDP0000232306, MDP0000232307, MDP0000232309, MDP0000232344, MDP0000232350, MDP0000232389, MDP0000232445, MDP0000232453, MDP0000232586, MDP0000232655, MDP0000232713, MDP0000232797, MDP0000232803, MDP0000232805, MDP0000232855, MDP0000232865, MDP0000232897, MDP0000232923, MDP0000232941, MDP0000232997, MDP0000233021, MDP0000233037, MDP0000233149, MDP0000233150, MDP0000233292,
MDP0000233390, MDP0000233460, MDP0000233502, MDP0000233582, MDP0000233682, MDP0000233751, MDP0000233802, MDP0000233857, MDP0000233893, MDP0000233923, MDP0000234024, MDP0000234078, MDP0000234147, MDP0000234203, MDP0000234215, MDP0000234244, MDP0000234319, MDP0000234390, MDP0000234440, MDP0000234501, MDP0000234528, MDP0000234561, MDP0000234641, MDP0000234830, MDP0000234849,
MDP0000234914, MDP0000234929, MDP0000235119, MDP0000235175, MDP0000235230, MDP0000235236, MDP0000235270, MDP0000235548, MDP0000235621, MDP0000235700, MDP0000235721, MDP0000235722, MDP0000235752, MDP0000235930, MDP0000235938, MDP0000236306, MDP0000236311, MDP0000236325, MDP0000236327, MDP0000236355, MDP0000236361, MDP0000236501, MDP0000236521, MDP0000236600, MDP0000236605,
MDP0000236635, MDP0000236656, MDP0000236778, MDP0000236798, MDP0000236849, MDP0000236922, MDP0000237000, MDP0000237209, MDP0000237304, MDP0000237398, MDP0000237405, MDP0000237553, MDP0000237668, MDP0000237672, MDP0000237772, MDP0000237850, MDP0000237862, MDP0000237955, MDP0000237977, MDP0000237978, MDP0000238003, MDP0000238119, MDP0000238262, MDP0000238670, MDP0000238683,
MDP0000238689, MDP0000238757, MDP0000238857, MDP0000238889, MDP0000238942, MDP0000238943, MDP0000239067, MDP0000239083, MDP0000239133, MDP0000239152, MDP0000239170, MDP0000239405, MDP0000239443, MDP0000239496, MDP0000239503, MDP0000239522, MDP0000239617, MDP0000239688, MDP0000239909, MDP0000239939, MDP0000239956, MDP0000240079, MDP0000240127, MDP0000240138, MDP0000240160,
MDP0000240256, MDP0000240321, MDP0000240404, MDP0000240422, MDP0000240539, MDP0000240556, MDP0000240599, MDP0000240624, MDP0000240641, MDP0000240643, MDP0000240766, MDP0000240828, MDP0000240855, MDP0000240913, MDP0000240930, MDP0000240984, MDP0000241086, MDP0000241183, MDP0000241199, MDP0000241237, MDP0000241266, MDP0000241271, MDP0000241291, MDP0000241347, MDP0000241389,
MDP0000241444, MDP0000241469, MDP0000241771, MDP0000241814, MDP0000241823, MDP0000241889, MDP0000241913, MDP0000241967, MDP0000242193, MDP0000242235, MDP0000242314, MDP0000242411, MDP0000242456, MDP0000242500, MDP0000242528, MDP0000242596, MDP0000242599, MDP0000242685, MDP0000242816, MDP0000242848, MDP0000242865, MDP0000243102, MDP0000243111, MDP0000243113, MDP0000243151,
MDP0000243164, MDP0000243178, MDP0000243222, MDP0000243224, MDP0000243227, MDP0000243393, MDP0000243419, MDP0000243505, MDP0000243549, MDP0000243618, MDP0000243645, MDP0000243651, MDP0000243726, MDP0000243840, MDP0000243873, MDP0000243946, MDP0000243968, MDP0000243995, MDP0000244024, MDP0000244133, MDP0000244230, MDP0000244250, MDP0000244285, MDP0000244424, MDP0000244440,
MDP0000244543, MDP0000244612, MDP0000244749, MDP0000244793, MDP0000244851, MDP0000244857, MDP0000244872, MDP0000244931, MDP0000244982, MDP0000244986, MDP0000244993, MDP0000245016, MDP0000245017, MDP0000245102, MDP0000245107, MDP0000245186, MDP0000245209, MDP0000245257, MDP0000245305, MDP0000245314, MDP0000245331, MDP0000245394, MDP0000245405, MDP0000245413, MDP0000245451,
MDP0000245467, MDP0000245483, MDP0000245551, MDP0000245553, MDP0000245600, MDP0000245722, MDP0000245809, MDP0000245999, MDP0000246006, MDP0000246033, MDP0000246192, MDP0000246701, MDP0000246808, MDP0000246812, MDP0000246894, MDP0000246902, MDP0000246935, MDP0000246967, MDP0000247050, MDP0000247249, MDP0000247601, MDP0000247842, MDP0000248086, MDP0000248098, MDP0000248104,
MDP0000248176, MDP0000248212, MDP0000248261, MDP0000248311, MDP0000248399, MDP0000248409, MDP0000248470, MDP0000248479, MDP0000248545, MDP0000248682, MDP0000248721, MDP0000248753, MDP0000248765, MDP0000248773, MDP0000248777, MDP0000248778, MDP0000248806, MDP0000248808, MDP0000248838, MDP0000248991, MDP0000249045, MDP0000249046, MDP0000249107, MDP0000249111, MDP0000249125,
MDP0000249171, MDP0000249250, MDP0000249275, MDP0000249278, MDP0000249284, MDP0000249285, MDP0000249342, MDP0000249354, MDP0000249377, MDP0000249424, MDP0000249521, MDP0000249652, MDP0000249769, MDP0000249804, MDP0000250026, MDP0000250093, MDP0000250114, MDP0000250124, MDP0000250153, MDP0000250157, MDP0000250224, MDP0000250254, MDP0000250257, MDP0000250361, MDP0000250395,
MDP0000250399, MDP0000250529, MDP0000250547, MDP0000250605, MDP0000250657, MDP0000250688, MDP0000250689, MDP0000250828, MDP0000250862, MDP0000250871, MDP0000251018, MDP0000251022, MDP0000251070, MDP0000251137, MDP0000251139, MDP0000251148, MDP0000251253, MDP0000251288, MDP0000251398, MDP0000251454, MDP0000251560, MDP0000251594, MDP0000251730, MDP0000251786, MDP0000251846,
MDP0000251898, MDP0000251966, MDP0000252034, MDP0000252042, MDP0000252089, MDP0000252164, MDP0000252171, MDP0000252209, MDP0000252256, MDP0000252361, MDP0000252362, MDP0000252438, MDP0000252675, MDP0000252884, MDP0000252992, MDP0000253097, MDP0000253105, MDP0000253134, MDP0000253214, MDP0000253221, MDP0000253224, MDP0000253285, MDP0000253306, MDP0000253371, MDP0000253406,
MDP0000253438, MDP0000253442, MDP0000253475, MDP0000253616, MDP0000253640, MDP0000253708, MDP0000253709, MDP0000253721, MDP0000253746, MDP0000253754, MDP0000253781, MDP0000253802, MDP0000253886, MDP0000253952, MDP0000254009, MDP0000254058, MDP0000254069, MDP0000254197, MDP0000254255, MDP0000254331, MDP0000254345, MDP0000254356, MDP0000254412, MDP0000254432, MDP0000254462,
MDP0000254571, MDP0000254615, MDP0000254777, MDP0000254781, MDP0000254847, MDP0000254859, MDP0000254861, MDP0000255053, MDP0000255104, MDP0000255115, MDP0000255154, MDP0000255255, MDP0000255267, MDP0000255408, MDP0000255503, MDP0000255530, MDP0000255571, MDP0000255617, MDP0000255648, MDP0000255694, MDP0000255696, MDP0000255883, MDP0000255900, MDP0000255931, MDP0000255970,
MDP0000255994, MDP0000256006, MDP0000256057, MDP0000256162, MDP0000256194, MDP0000256210, MDP0000256231, MDP0000256276, MDP0000256347, MDP0000256360, MDP0000256376, MDP0000256463, MDP0000256464, MDP0000256469, MDP0000256587, MDP0000256593, MDP0000256628, MDP0000256650, MDP0000256726, MDP0000256738, MDP0000256786, MDP0000256891, MDP0000256949, MDP0000257085, MDP0000257091,
MDP0000257232, MDP0000257298, MDP0000257382, MDP0000257467, MDP0000257471, MDP0000257637, MDP0000257668, MDP0000257669, MDP0000257674, MDP0000257732, MDP0000257808, MDP0000257937, MDP0000258101, MDP0000258114, MDP0000258129, MDP0000258167, MDP0000258197, MDP0000258205, MDP0000258256, MDP0000258391, MDP0000258414, MDP0000258417, MDP0000258440, MDP0000258483, MDP0000258542,
MDP0000258572, MDP0000258603, MDP0000258604, MDP0000258644, MDP0000258693, MDP0000258694, MDP0000258737, MDP0000258751, MDP0000258780, MDP0000258862, MDP0000258929, MDP0000258953, MDP0000258977, MDP0000258979, MDP0000259057, MDP0000259111, MDP0000259112, MDP0000259138, MDP0000259176, MDP0000259187, MDP0000259205, MDP0000259231, MDP0000259250, MDP0000259253, MDP0000259254,
MDP0000259581, MDP0000259621, MDP0000259849, MDP0000259869, MDP0000259922, MDP0000259940, MDP0000259977, MDP0000260056, MDP0000260151, MDP0000260287, MDP0000260354, MDP0000260367, MDP0000260373, MDP0000260400, MDP0000260408, MDP0000260541, MDP0000260550, MDP0000260561, MDP0000260770, MDP0000260857, MDP0000260981, MDP0000261040, MDP0000261159, MDP0000261180, MDP0000261184,
MDP0000261265, MDP0000261327, MDP0000261331, MDP0000261502, MDP0000261679, MDP0000261705, MDP0000261707, MDP0000261722, MDP0000261775, MDP0000261777, MDP0000261793, MDP0000261821, MDP0000261822, MDP0000261842, MDP0000261893, MDP0000261936, MDP0000261954, MDP0000261992, MDP0000262210, MDP0000262289, MDP0000262301, MDP0000262349, MDP0000262370, MDP0000262473, MDP0000262534,
MDP0000262555, MDP0000262625, MDP0000262639, MDP0000262667, MDP0000262685, MDP0000262721, MDP0000262752, MDP0000262759, MDP0000262767, MDP0000262789, MDP0000262811, MDP0000262871, MDP0000262917, MDP0000262987, MDP0000263016, MDP0000263076, MDP0000263128, MDP0000263222, MDP0000263287, MDP0000263409, MDP0000263431, MDP0000263576, MDP0000263654, MDP0000263680, MDP0000263703,
MDP0000263712, MDP0000263713, MDP0000263835, MDP0000263882, MDP0000263999, MDP0000264060, MDP0000264119, MDP0000264271, MDP0000264329, MDP0000264412, MDP0000264424, MDP0000264450, MDP0000264457, MDP0000264485, MDP0000264506, MDP0000264529, MDP0000264604, MDP0000264661, MDP0000264714, MDP0000264715, MDP0000264722, MDP0000264793, MDP0000264834, MDP0000264843, MDP0000264861,
MDP0000264868, MDP0000264929, MDP0000264936, MDP0000265003, MDP0000265007, MDP0000265046, MDP0000265271, MDP0000265366, MDP0000265371, MDP0000265404, MDP0000265418, MDP0000265468, MDP0000265498, MDP0000265568, MDP0000265636, MDP0000265728, MDP0000265733, MDP0000265846, MDP0000266079, MDP0000266102, MDP0000266176, MDP0000266274, MDP0000266286, MDP0000266288, MDP0000266305,
MDP0000266330, MDP0000266334, MDP0000266360, MDP0000266440, MDP0000266443, MDP0000266454, MDP0000266476, MDP0000266515, MDP0000266528, MDP0000266531, MDP0000266895, MDP0000266991, MDP0000267115, MDP0000267123, MDP0000267131, MDP0000267169, MDP0000267184, MDP0000267498, MDP0000267550, MDP0000267592, MDP0000267648, MDP0000267664, MDP0000267676, MDP0000267682, MDP0000267688,
MDP0000267886, MDP0000267933, MDP0000268076, MDP0000268208, MDP0000268221, MDP0000268300, MDP0000268382, MDP0000268388, MDP0000268401, MDP0000268434, MDP0000268468, MDP0000268507, MDP0000268525, MDP0000268526, MDP0000268602, MDP0000268608, MDP0000268649, MDP0000268658, MDP0000268690, MDP0000268708, MDP0000268731, MDP0000268829, MDP0000268869, MDP0000268909, MDP0000269108,
MDP0000269158, MDP0000269204, MDP0000269334, MDP0000269370, MDP0000269476, MDP0000269554, MDP0000269558, MDP0000269607, MDP0000269687, MDP0000269694, MDP0000269729, MDP0000269865, MDP0000269890, MDP0000269923, MDP0000269950, MDP0000270046, MDP0000270083, MDP0000270126, MDP0000270146, MDP0000270176, MDP0000270186, MDP0000270244, MDP0000270446, MDP0000270449, MDP0000270651,
MDP0000270684, MDP0000270712, MDP0000270745, MDP0000270782, MDP0000270796, MDP0000270854, MDP0000270877, MDP0000270929, MDP0000270930, MDP0000270931, MDP0000270932, MDP0000271088, MDP0000271126, MDP0000271130, MDP0000271544, MDP0000271579, MDP0000271685, MDP0000271694, MDP0000271707, MDP0000271764, MDP0000271766, MDP0000271775, MDP0000271897, MDP0000271935, MDP0000272108,
MDP0000272168, MDP0000272235, MDP0000272426, MDP0000272492, MDP0000272612, MDP0000272716, MDP0000272752, MDP0000272778, MDP0000272838, MDP0000272841, MDP0000272940, MDP0000273007, MDP0000273078, MDP0000273124, MDP0000273224, MDP0000273225, MDP0000273230, MDP0000273242, MDP0000273325, MDP0000273384, MDP0000273436, MDP0000273563, MDP0000273574, MDP0000273622, MDP0000273645,
MDP0000273828, MDP0000273839, MDP0000273845, MDP0000273872, MDP0000273960, MDP0000273964, MDP0000273966, MDP0000274003, MDP0000274016, MDP0000274039, MDP0000274062, MDP0000274063, MDP0000274127, MDP0000274322, MDP0000274362, MDP0000274495, MDP0000274522, MDP0000274560, MDP0000274605, MDP0000274812, MDP0000274850, MDP0000274864, MDP0000274981, MDP0000275013, MDP0000275042,
MDP0000275177, MDP0000275314, MDP0000275599, MDP0000275713, MDP0000275751, MDP0000275840, MDP0000275997, MDP0000276000, MDP0000276013, MDP0000276085, MDP0000276120, MDP0000276134, MDP0000276227, MDP0000276311, MDP0000276327, MDP0000276411, MDP0000276435, MDP0000276444, MDP0000276526, MDP0000276676, MDP0000276749, MDP0000276760, MDP0000276770, MDP0000276798, MDP0000276802,
MDP0000276970, MDP0000277027, MDP0000277055, MDP0000277069, MDP0000277095, MDP0000277099, MDP0000277296, MDP0000277302, MDP0000277388, MDP0000277562, MDP0000277775, MDP0000277776, MDP0000277811, MDP0000277822, MDP0000277827, MDP0000277836, MDP0000277843, MDP0000277912, MDP0000277967, MDP0000278119, MDP0000278168, MDP0000278185, MDP0000278218, MDP0000278275, MDP0000278295,
MDP0000278360, MDP0000278433, MDP0000278460, MDP0000278555, MDP0000278575, MDP0000278580, MDP0000278633, MDP0000278714, MDP0000278716, MDP0000278731, MDP0000278764, MDP0000278837, MDP0000278885, MDP0000278941, MDP0000278963, MDP0000279102, MDP0000279104, MDP0000279127, MDP0000279191, MDP0000279256, MDP0000279281, MDP0000279299, MDP0000279300, MDP0000279409, MDP0000279431,
MDP0000279583, MDP0000279619, MDP0000279648, MDP0000279809, MDP0000279862, MDP0000279926, MDP0000279956, MDP0000279981, MDP0000280042, MDP0000280086, MDP0000280299, MDP0000280339, MDP0000280352, MDP0000280415, MDP0000280469, MDP0000280508, MDP0000280551, MDP0000280591, MDP0000280673, MDP0000280700, MDP0000280855, MDP0000280877, MDP0000281059, MDP0000281065, MDP0000281154,
MDP0000281232, MDP0000281296, MDP0000281397, MDP0000281451, MDP0000281479, MDP0000281481, MDP0000281672, MDP0000281695, MDP0000281786, MDP0000281828, MDP0000281863, MDP0000281928, MDP0000282006, MDP0000282029, MDP0000282183, MDP0000282191, MDP0000282259, MDP0000282278, MDP0000282341, MDP0000282421, MDP0000282472, MDP0000282545, MDP0000282556, MDP0000282687, MDP0000282848,
MDP0000282894, MDP0000282906, MDP0000282976, MDP0000283089, MDP0000283106, MDP0000283111, MDP0000283129, MDP0000283179, MDP0000283359, MDP0000283466, MDP0000283542, MDP0000283595, MDP0000283684, MDP0000283789, MDP0000283804, MDP0000283985, MDP0000284049, MDP0000284139, MDP0000284211, MDP0000284299, MDP0000284515, MDP0000284531, MDP0000284618, MDP0000284624, MDP0000284646,
MDP0000284803, MDP0000284812, MDP0000285008, MDP0000285147, MDP0000285175, MDP0000285243, MDP0000285282, MDP0000285570, MDP0000285587, MDP0000285619, MDP0000285642, MDP0000285839, MDP0000285880, MDP0000285894, MDP0000286040, MDP0000286065, MDP0000286154, MDP0000286203, MDP0000286271, MDP0000286321, MDP0000286359, MDP0000286382, MDP0000286416, MDP0000286448, MDP0000286456,
MDP0000286528, MDP0000286554, MDP0000286665, MDP0000286751, MDP0000286762, MDP0000286791, MDP0000286821, MDP0000286851, MDP0000286924, MDP0000286939, MDP0000286949, MDP0000287109, MDP0000287183, MDP0000287293, MDP0000287566, MDP0000287839, MDP0000287890, MDP0000288014, MDP0000288088, MDP0000288146, MDP0000288192, MDP0000288199, MDP0000288215, MDP0000288253, MDP0000288401,
MDP0000288413, MDP0000288533, MDP0000288728, MDP0000288897, MDP0000288906, MDP0000288977, MDP0000289008, MDP0000289026, MDP0000289042, MDP0000289043, MDP0000289061, MDP0000289204, MDP0000289854, MDP0000290038, MDP0000290113, MDP0000290200, MDP0000290212, MDP0000290219, MDP0000290272, MDP0000290306, MDP0000290365, MDP0000290370, MDP0000290378, MDP0000290380, MDP0000290457,
MDP0000290496, MDP0000290620, MDP0000290646, MDP0000290690, MDP0000290727, MDP0000290884, MDP0000290935, MDP0000290951, MDP0000290964, MDP0000290990, MDP0000291164, MDP0000291300, MDP0000291404, MDP0000291419, MDP0000291509, MDP0000291522, MDP0000291545, MDP0000291588, MDP0000291733, MDP0000291802, MDP0000291818, MDP0000291939, MDP0000291986, MDP0000292077, MDP0000292136,
MDP0000292221, MDP0000292270, MDP0000292272, MDP0000292287, MDP0000292319, MDP0000292349, MDP0000292494, MDP0000292544, MDP0000292545, MDP0000292556, MDP0000292667, MDP0000292776, MDP0000292816, MDP0000292855, MDP0000292888, MDP0000292892, MDP0000292917, MDP0000292999, MDP0000293033, MDP0000293049, MDP0000293051, MDP0000293052, MDP0000293097, MDP0000293156, MDP0000293203,
MDP0000293241, MDP0000293324, MDP0000293456, MDP0000293582, MDP0000293609, MDP0000293649, MDP0000293711, MDP0000293815, MDP0000293856, MDP0000293898, MDP0000293923, MDP0000293971, MDP0000294006, MDP0000294033, MDP0000294096, MDP0000294110, MDP0000294124, MDP0000294127, MDP0000294324, MDP0000294329, MDP0000294354, MDP0000294359, MDP0000294381, MDP0000294395, MDP0000294407,
MDP0000294412, MDP0000294430, MDP0000294563, MDP0000294568, MDP0000294630, MDP0000294700, MDP0000294759, MDP0000294813, MDP0000294856, MDP0000294967, MDP0000295063, MDP0000295072, MDP0000295145, MDP0000295189, MDP0000295195, MDP0000295258, MDP0000295443, MDP0000295593, MDP0000295604, MDP0000295688, MDP0000295837, MDP0000295848, MDP0000295902, MDP0000295921, MDP0000296000,
MDP0000296057, MDP0000296109, MDP0000296165, MDP0000296180, MDP0000296211, MDP0000296243, MDP0000296304, MDP0000296334, MDP0000296357, MDP0000296383, MDP0000296541, MDP0000296545, MDP0000296569, MDP0000296668, MDP0000296673, MDP0000296681, MDP0000296716, MDP0000296782, MDP0000296871, MDP0000296995, MDP0000297011, MDP0000297044, MDP0000297069, MDP0000297073, MDP0000297105,
MDP0000297154, MDP0000297159, MDP0000297283, MDP0000297456, MDP0000297569, MDP0000297622, MDP0000297634, MDP0000297803, MDP0000297818, MDP0000297820, MDP0000297880, MDP0000297978, MDP0000298088, MDP0000298110, MDP0000298133, MDP0000298165, MDP0000298244, MDP0000298345, MDP0000298546, MDP0000298587, MDP0000298711, MDP0000298778, MDP0000298783, MDP0000298967, MDP0000298990,
MDP0000299112, MDP0000299118, MDP0000299155, MDP0000299180, MDP0000299245, MDP0000299484, MDP0000299504, MDP0000299519, MDP0000299541, MDP0000299680, MDP0000299718, MDP0000299780, MDP0000299795, MDP0000299826, MDP0000299828, MDP0000299860, MDP0000299890, MDP0000300100, MDP0000300101, MDP0000300116, MDP0000300149, MDP0000300285, MDP0000300357, MDP0000300361, MDP0000300363,
MDP0000300379, MDP0000300397, MDP0000300456, MDP0000300491, MDP0000300519, MDP0000300532, MDP0000300617, MDP0000300658, MDP0000300667, MDP0000300726, MDP0000300751, MDP0000300867, MDP0000301081, MDP0000301101, MDP0000301135, MDP0000301139, MDP0000301199, MDP0000301405, MDP0000301451, MDP0000301516, MDP0000301638, MDP0000301743, MDP0000301789, MDP0000301845, MDP0000301909,
MDP0000301925, MDP0000301950, MDP0000302114, MDP0000302120, MDP0000302151, MDP0000302198, MDP0000302216, MDP0000302246, MDP0000302397, MDP0000302455, MDP0000302461, MDP0000302701, MDP0000302745, MDP0000302754, MDP0000302761, MDP0000302858, MDP0000303054, MDP0000303062, MDP0000303078, MDP0000303178, MDP0000303249, MDP0000303254, MDP0000303270, MDP0000303280, MDP0000303363,
MDP0000303427, MDP0000303455, MDP0000303463, MDP0000303499, MDP0000303579, MDP0000303619, MDP0000303625, MDP0000303627, MDP0000303737, MDP0000303749, MDP0000303837, MDP0000303971, MDP0000304061, MDP0000304124, MDP0000304215, MDP0000304216, MDP0000304285, MDP0000304468, MDP0000304469, MDP0000304527, MDP0000304632, MDP0000304771, MDP0000304795, MDP0000304843, MDP0000304868,
MDP0000304941, MDP0000305007, MDP0000305210, MDP0000305238, MDP0000305349, MDP0000305386, MDP0000305441, MDP0000305544, MDP0000305547, MDP0000305676, MDP0000305677, MDP0000305793, MDP0000305853, MDP0000305859, MDP0000305861, MDP0000305986, MDP0000306017, MDP0000306185, MDP0000306198, MDP0000306327, MDP0000306329, MDP0000306385, MDP0000306564, MDP0000306572, MDP0000306578,
MDP0000306626, MDP0000306656, MDP0000306669, MDP0000306673, MDP0000306712, MDP0000306769, MDP0000306773, MDP0000306801, MDP0000306900, MDP0000306913, MDP0000306980, MDP0000307103, MDP0000307308, MDP0000307319, MDP0000307451, MDP0000307634, MDP0000307703, MDP0000307780, MDP0000307833, MDP0000307929, MDP0000307957, MDP0000307975, MDP0000308048, MDP0000308069, MDP0000308076,
MDP0000308165, MDP0000308219, MDP0000308222, MDP0000308262, MDP0000308336, MDP0000308523, MDP0000308617, MDP0000308704, MDP0000308790, MDP0000308806, MDP0000308837, MDP0000308878, MDP0000308922, MDP0000308938, MDP0000309059, MDP0000309160, MDP0000309410, MDP0000309425, MDP0000309470, MDP0000309489, MDP0000309512, MDP0000309538, MDP0000309555, MDP0000309624, MDP0000309643,
MDP0000309677, MDP0000309741, MDP0000309749, MDP0000309776, MDP0000309779, MDP0000309902, MDP0000309992, MDP0000309999, MDP0000310076, MDP0000310430, MDP0000310475, MDP0000310520, MDP0000310615, MDP0000310682, MDP0000310700, MDP0000310751, MDP0000310834, MDP0000310904, MDP0000310940, MDP0000310992, MDP0000311043, MDP0000311255, MDP0000311284, MDP0000311287, MDP0000311294,
MDP0000311320, MDP0000311339, MDP0000311341, MDP0000311349, MDP0000311381, MDP0000311435, MDP0000311594, MDP0000311632, MDP0000311705, MDP0000311735, MDP0000311835, MDP0000311848, MDP0000311865, MDP0000311908, MDP0000311911, MDP0000311964, MDP0000312017, MDP0000312032, MDP0000312105, MDP0000312328, MDP0000312335, MDP0000312450, MDP0000312564, MDP0000312578, MDP0000312626,
MDP0000312701, MDP0000312748, MDP0000312751, MDP0000312875, MDP0000312928, MDP0000313040, MDP0000313042, MDP0000313066, MDP0000313133, MDP0000313171, MDP0000313267, MDP0000313472, MDP0000313506, MDP0000313602, MDP0000313727, MDP0000313744, MDP0000313787, MDP0000313843, MDP0000313850, MDP0000313925, MDP0000313984, MDP0000313985, MDP0000314008, MDP0000314031, MDP0000314074,
MDP0000314078, MDP0000314158, MDP0000314303, MDP0000314369, MDP0000314518, MDP0000314575, MDP0000314627, MDP0000314685, MDP0000314776, MDP0000314811, MDP0000314823, MDP0000314921, MDP0000314954, MDP0000315100, MDP0000315172, MDP0000315176, MDP0000315197, MDP0000315206, MDP0000315280, MDP0000315326, MDP0000315335, MDP0000315417, MDP0000315476, MDP0000315705, MDP0000315706,
MDP0000315743, MDP0000315831, MDP0000316000, MDP0000316069, MDP0000316085, MDP0000316249, MDP0000316304, MDP0000316345, MDP0000316397, MDP0000316513, MDP0000316517, MDP0000316572, MDP0000316587, MDP0000316658, MDP0000316705, MDP0000316839, MDP0000317078, MDP0000317104, MDP0000317457, MDP0000317464, MDP0000317572, MDP0000317594, MDP0000317667, MDP0000317715, MDP0000317779,
MDP0000317932, MDP0000317971, MDP0000317977, MDP0000318032, MDP0000318036, MDP0000318130, MDP0000318252, MDP0000318316, MDP0000318348, MDP0000318443, MDP0000318457, MDP0000318546, MDP0000318603, MDP0000318621, MDP0000318707, MDP0000318717, MDP0000318891, MDP0000319107, MDP0000319119, MDP0000319154, MDP0000319295, MDP0000319302, MDP0000319369, MDP0000319404, MDP0000319434,
MDP0000319669, MDP0000319684, MDP0000319763, MDP0000319776, MDP0000319854, MDP0000319909, MDP0000319920, MDP0000319956, MDP0000319960, MDP0000320018, MDP0000320033, MDP0000320080, MDP0000320110, MDP0000320114, MDP0000320167, MDP0000320196, MDP0000320212, MDP0000320213, MDP0000320319, MDP0000320333, MDP0000320351, MDP0000320356, MDP0000320408, MDP0000320429, MDP0000320442,
MDP0000320462, MDP0000320489, MDP0000320504, MDP0000320511, MDP0000320534, MDP0000320551, MDP0000320612, MDP0000320645, MDP0000320684, MDP0000320690, MDP0000320696, MDP0000320707, MDP0000320714, MDP0000320719, MDP0000320894, MDP0000320961, MDP0000320994, MDP0000321072, MDP0000321077, MDP0000321089, MDP0000321091, MDP0000321189, MDP0000321191, MDP0000321200, MDP0000321215
